MapMan bin: Lipid metabolism > phytosterol metabolism > plant sterol pathway > cyclopropylsterol isomerase (CPI)
Species: Arabidopsis thaliana
Database: MapMan bin assignment (MapMan store resource 532)
Identifier: 5.5.1.8
Parent bin: Lipid metabolism > phytosterol metabolism > plant sterol pathway

Genes assigned to this bin (1):
- CPI1 (cyclopropyl isomerase)
